Pathway: Biotin metabolism - Bradyrhizobium barranii subsp. barranii
KEGG pathway bban00780
Organism: Bradyrhizobium barranii subsp. barranii (Prokaryotes > Bacteria > Alphaproteobacteria > Bradyrhizobium)
Projected from a reference pathway through KEGG orthologs, so not all of it need apply to this organism.
Class: Metabolism > Metabolism of cofactors and vitamins

## Pimeloyl-ACP biosynthesis, BioC-BioH pathway, malonyl-ACP => pimeloyl-ACP (module M00572, partly present)
1) Malonyl-[acyl-carrier protein] => Malonyl-[acp] methyl ester. Reaction R09543. No gene is listed for this step.
2) Malonyl-[acp] methyl ester => 3-Ketoglutaryl-[acp] methyl ester. Malonyl-[acp] methyl ester + Malonyl-[acyl-carrier protein] <=> 3-Ketoglutaryl-[acp] methyl ester + CO2 + Acyl-carrier protein (R10115, EC 2.3.1.179, 2.3.1.41). Catalysed by 3-oxoacyl-[acyl-carrier-protein] synthase I: fabB (J4G43_000340); 3-oxoacyl-[acyl-carrier-protein] synthase II: J4G43_020995, J4G43_021000, fabF (J4G43_023215).
3) 3-Ketoglutaryl-[acp] methyl ester => 3-Hydroxyglutaryl-[acp] methyl ester. 3-Ketoglutaryl-[acp] methyl ester + NADPH + H+ <=> 3-Hydroxyglutaryl-[acp] methyl ester + NADP+ (R10116, EC 1.1.1.100). Catalysed by 3-oxoacyl-[acyl-carrier protein] reductase: J4G43_004705, J4G43_007305, J4G43_011960, J4G43_015865, J4G43_017240, fabG (J4G43_023205), J4G43_033815, J4G43_038810, J4G43_044550, J4G43_046340, J4G43_046345, J4G43_047900, J4G43_047955, J4G43_048950.
4) 3-Hydroxyglutaryl-[acp] methyl ester => Enoylglutaryl-[acp] methyl ester. 3-Hydroxyglutaryl-[acp] methyl ester <=> Enoylglutaryl-[acp] methyl ester + H2O (R10117, EC 4.2.1.59). Catalysed by 3-hydroxyacyl-[acyl-carrier-protein] dehydratase: J4G43_021005, fabZ (J4G43_029260).
5) Enoylglutaryl-[acp] methyl ester => Glutaryl-[acp] methyl ester. Enoylglutaryl-[acp] methyl ester + NADPH + H+ <=> Glutaryl-[acp] methyl ester + NADP+ (R10118, EC 1.3.1.10). Catalysed by enoyl-[acyl-carrier protein] reductase I: fabI (J4G43_000335), fabI (J4G43_014535), fabI (J4G43_027265).
6) Glutaryl-[acp] methyl ester => 3-Ketopimeloyl-[acp] methyl ester. Glutaryl-[acp] methyl ester + Malonyl-[acyl-carrier protein] <=> 3-Ketopimeloyl-[acp] methyl ester + CO2 + Acyl-carrier protein (R10119, EC 2.3.1.179, 2.3.1.41). Catalysed by 3-oxoacyl-[acyl-carrier-protein] synthase I: fabB; 3-oxoacyl-[acyl-carrier-protein] synthase II: J4G43_020995, J4G43_021000, fabF.
7) 3-Ketopimeloyl-[acp] methyl ester => 3-Hydroxypimeloyl-[acp] methyl ester. 3-Ketopimeloyl-[acp] methyl ester + NADPH + H+ <=> 3-Hydroxypimeloyl-[acp] methyl ester + NADP+ (R10120, EC 1.1.1.100). Catalysed by 3-oxoacyl-[acyl-carrier protein] reductase: J4G43_004705, J4G43_007305, J4G43_011960, J4G43_015865, J4G43_017240, fabG, J4G43_033815, J4G43_038810, J4G43_044550, J4G43_046340, J4G43_046345, J4G43_047900, J4G43_047955, J4G43_048950.
8) 3-Hydroxypimeloyl-[acp] methyl ester => Enoylpimeloyl-[acp] methyl ester. 3-Hydroxypimeloyl-[acp] methyl ester <=> Enoylpimeloyl-[acp] methyl ester + H2O (R10121, EC 4.2.1.59). Catalysed by 3-hydroxyacyl-[acyl-carrier-protein] dehydratase: J4G43_021005, fabZ.
9) Enoylpimeloyl-[acp] methyl ester => Pimeloyl-[acyl-carrier protein] methyl ester. Enoylpimeloyl-[acp] methyl ester + NADPH + H+ <=> Pimeloyl-[acyl-carrier protein] methyl ester + NADP+ (R10122, EC 1.3.1.10). Catalysed by enoyl-[acyl-carrier protein] reductase I: fabI.
10) Pimeloyl-[acyl-carrier protein] methyl ester => Pimeloyl-[acyl-carrier protein]. Reaction R09725. No gene is listed for this step.

## Biotin biosynthesis, pimeloyl-ACP/CoA => biotin (module M00123, partly present)
1) Pimeloyl-[acyl-carrier protein] => 8-Amino-7-oxononanoate. Reaction R10124. No gene is listed for this step.
2) New starting compound: Pimeloyl-CoA => 8-Amino-7-oxononanoate. Reaction R03210. No gene is listed for this step.
3) 8-Amino-7-oxononanoate => 7,8-Diaminononanoate. S-Adenosyl-L-methionine + 8-Amino-7-oxononanoate <=> S-Adenosyl-4-methylthio-2-oxobutanoate + 7,8-Diaminononanoate (R03231, EC 2.6.1.62). Catalysed by adenosylmethionine---8-amino-7-oxononanoate aminotransferase: J4G43_043485.
4) 7,8-Diaminononanoate => Dethiobiotin. ATP + 7,8-Diaminononanoate + CO2 <=> ADP + Orthophosphate + Dethiobiotin (R03182, EC 6.3.3.3). Catalysed by dethiobiotin synthetase: bioD (J4G43_043490).
5) Dethiobiotin => Biotin. Dethiobiotin + Sulfur donor + 2 S-Adenosyl-L-methionine + 2 e- + 2 H+ <=> Biotin + 2 L-Methionine + 2 5'-Deoxyadenosine (R01078, EC 2.8.1.6). Catalysed by biotin synthase: bioB (J4G43_018265).

## Further reactions
- 8-Amino-7-(carboxyamino)nonanoate => Dethiobiotin. 8-Amino-7-(carboxyamino)nonanoate + ATP <=> Dethiobiotin + ADP + Orthophosphate (R12934, EC 6.3.3.3). Catalysed by dethiobiotin synthetase: bioD.
- Biotin => Biotinyl-5'-AMP. ATP + Biotin <=> Diphosphate + Biotinyl-5'-AMP (R01074, EC 6.3.4.15). Catalysed by BirA family transcriptional regulator, biotin operon repressor / biotin---[acetyl-CoA-carboxylase] ligase: J4G43_029610.
- Biotinyl-5'-AMP => Holo-[carboxylase]. Biotinyl-5'-AMP + Apo-[carboxylase] <=> AMP + Holo-[carboxylase] (R05145, EC 6.3.4.15). Catalysed by BirA family transcriptional regulator, biotin operon repressor / biotin---[acetyl-CoA-carboxylase] ligase: J4G43_029610.
- Biotin sulfoxide => Biotin. Biotin sulfoxide + NADPH + H+ <=> Biotin + NADP+ + H2O (R10127, EC 1.-.-.-). Catalysed by biotin/methionine sulfoxide reductase: J4G43_037435.
